# ABC transporters - Brucella suis 1330
KEGG pathway bsi02010
Organism: Brucella suis 1330 (Prokaryotes > Bacteria > Alphaproteobacteria > Brucella)
Derived from the reference map by orthology, which does not show that the pathway is active here.
Class: Environmental Information Processing > Membrane transport

The ATP-binding cassette (ABC) transporters form one of the largest known protein families, and are widespread in bacteria, archaea, and eukaryotes. They couple ATP hydrolysis to active transport of a wide variety of substrates such as ions, sugars, lipids, sterols, peptides, proteins, and drugs. The structure of a prokaryotic ABC transporter usually consists of three components; typically two integral membrane proteins each having six transmembrane segments, two peripheral proteins that bind and hydrolyze ATP, and a periplasmic (or lipoprotein) substrate-binding protein. Many of the genes for the three components form operons as in fact observed in many bacterial and archaeal genomes. On the other hand, in a typical eukaryotic ABC transporter, the membrane spanning protein and the ATP-binding protein are fused, forming a multi-domain protein with the membrane-spanning domain (MSD) and the nucleotide-binding domain (NBD).

[Interactions and regulation (reference wiring, genes placed by orthology)]
- Key: -> activation, -| inhibition, => induced expression, =| repressed expression, --- binding, -+- dissociation, ..> indirect effect, -/- lost interaction, ... state change.
- Sulfate/Thiosulfate is linked to the complex of BS1330_I0110 [cysA] + cysW-1/cysW-2 + BS1330_I0108 [cysU]/BS1330_I1325 [cysU] + BS1330_I1326 [cysP] (relation type not given)
- Orthophosphate is linked to the complex of pstB + BS1330_I2134 [pstA] + pstC + BS1330_I2132 [pstS] (relation type not given)
- Lipopolysaccharide is linked to the complex of rfbE + rfbD (relation type not given)
- Alkanesulfonate is linked to the complex of BS1330_II0283 [ssuB]/BS1330_II1178 [ssuB] + BS1330_II0282 [ssuC]/BS1330_II1179 [ssuC] + BS1330_II0281 [ssuA]/BS1330_II1177 [ssuA] (relation type not given)
- 4-Amino-5-hydroxymethyl-2-methylpyrimidine/N-Formyl-4-amino-5-aminomethyl-2-methylpyrimidine is linked to the complex of BS1330_I0211 [thiX] + BS1330_I0213 [thiY] (relation type not given)
- Thiamine is linked to the complex of BS1330_I1753 [thiQ] + thiP + tbpA (relation type not given)
- Fe3+ is linked to the complex of BS1330_II0694 [afuC]/BS1330_II0711 [afuC] + BS1330_II0692 [afuB]/BS1330_II0712 [afuB] + BS1330_II0693 [afuA]/BS1330_II0713 [afuA] (relation type not given)
- Molybdate is linked to the complex of modC + modB + modA (relation type not given)
- L-Cystine is linked to the complex of BS1330_II0677 [tcyC] + BS1330_II0676 [tcyB] + fliY (relation type not given)
- L-Amino acid is linked to the complex of BS1330_I0741 [aapP]/BS1330_I1953 [aapP] + BS1330_I0740 [aapM] + BS1330_I0739 [aapQ] + BS1330_I0737 [aapJ]/BS1330_II0940 [aapJ] (relation type not given)
- Lipoprotein is linked to the complex of lolD + BS1330_I0819 [lolC_E_F] (relation type not given)
- Mannopine is linked to the complex of BS1330_II1097 [attB] + BS1330_II1098 [attA2] (relation type not given)
- Putrescine is linked to the complex of BS1330_I1603 [potI] + BS1330_I1605 [potG] + BS1330_I1606 [potF] + BS1330_I1604 [potH] (relation type not given)
- Lipopolysaccharide is linked to the complex of BS1330_I0157 [lptB] + BS1330_I0682 [lptG] + BS1330_I0683 [lptF] (relation type not given)
- Heme is linked to the complex of ccmA + ccmB + ccmC (relation type not given)
- Maltose/Maltodextrin is linked to BS1330_II0304 [malK] group (BS1330_II0304 [malK], BS1330_II0517 [malK], BS1330_I0238 [msmX], BS1330_II0738 [msmX], BS1330_II1174 [msmX]) (relation type not given)
- Betaine/Choline/L-Proline is linked to the complex of BS1330_I1575 [proV]/BS1330_II0733 [proV] + BS1330_I1574 [proW]/BS1330_II0732 [proW] + BS1330_I1573 [proX]/BS1330_II0731 [proX] (relation type not given)
- Betaine/Choline/L-Proline is linked to the complex of BS1330_I0223 [opuA] + BS1330_I0222 [opuBD]/BS1330_I0224 [opuBD] + BS1330_I0225 [opuC] (relation type not given)
- Galactose oligosaccharide/Cyclomaltodextrin/Maltodextrin is linked to BS1330_II0304 [malK] group (relation type not given)
- L-Valine/L-Leucine/L-Isoleucine is linked to the complex of BS1330_II0028 [livF] group (BS1330_II0028 [livF], BS1330_II0392 [livF], BS1330_II0646 [livF], BS1330_II0947 [livF], BS1330_II1167 [livF], BS1330_II1188 [livF]) + BS1330_II1166 [livG] group (BS1330_II1166 [livG], BS1330_I1783 [livG], BS1330_II0027 [livG], BS1330_II0645 [livG], BS1330_II0946 [livG], BS1330_II1187 [livG]) + BS1330_I1784 [livM] group (BS1330_I1784 [livM], BS1330_II0026 [livM], BS1330_II0644 [livM], BS1330_II0949 [livM], BS1330_II1166 [livG]) + BS1330_I1785 [livH] group (BS1330_I1785 [livH], BS1330_II0025 [livH], BS1330_II0390 [livH], BS1330_II0643 [livH], BS1330_II0948 [livH], BS1330_II1165 [livH], BS1330_II1185 [livH]) + BS1330_I0014 [livK] group (BS1330_I0014 [livK], BS1330_I1289 [livK], BS1330_I1776 [livK], BS1330_I1779 [livK], BS1330_II0024 [livK], BS1330_II0389 [livK], BS1330_II0397 [livK], BS1330_II0642 [livK], BS1330_II0945 [livK], BS1330_II1164 [livK], BS1330_II1184 [livK]) (relation type not given)
- Melibiose/Raffinose/Isomaltotriose is linked to the complex of BS1330_I0238 [msmX]/BS1330_II0738 [msmX]/BS1330_II1174 [msmX] + BS1330_II0515 [msmG] + BS1330_II0514 [msmF] + BS1330_II0512 [msmE] (relation type not given)
- Mannitol/D-Sorbitol is linked to BS1330_II0304 [malK] group (relation type not given)
- D-Methionine is linked to the complex of BS1330_II0953 [metN] + BS1330_II0954 [metI] + BS1330_I2169 [metQ]/BS1330_II0952 [metQ] (relation type not given)
- Sucrose/Maltose/alpha,alpha-Trehalose is linked to BS1330_I0238 [msmX]/BS1330_II0738 [msmX]/BS1330_II1174 [msmX] (relation type not given)
- Oligopeptide is linked to the complex of BS1330_II0529 [oppF] + BS1330_II0530 [oppC] + BS1330_II0531 [oppB] + BS1330_II0532 [oppA]/BS1330_II0533 [oppA] (relation type not given)
- Dipeptide/Heme/5-Aminolevulinate is linked to the complex of BS1330_I1576 [dppF] + BS1330_I1577 [dppD] + BS1330_I1578 [dppC] + BS1330_I1579 [dppB] (relation type not given)
- alpha,alpha-Trehalose/Maltose is linked to the complex of BS1330_II0304 [malK]/BS1330_II0517 [malK] + BS1330_II0303 [thuG] + BS1330_II0302 [thuF] + BS1330_II0301 [thuE] (relation type not given)
- Nickel(2+) is linked to the complex of nikE + nikD + nikC + nikB + BS1330_II0797 [nikA] (relation type not given)
- Cellobiose is linked to BS1330_I0238 [msmX]/BS1330_II0738 [msmX]/BS1330_II1174 [msmX] (relation type not given)
- alpha-1,5-L-Arabinobiose/alpha-1,5-L-Arabinotriose/alpha-1,5-L-Arabinotetraose is linked to BS1330_I0238 [msmX]/BS1330_II0738 [msmX]/BS1330_II1174 [msmX] (relation type not given)
- Chitobiose is linked to BS1330_I0238 [msmX]/BS1330_II0738 [msmX]/BS1330_II1174 [msmX] (relation type not given)
- Phospholipid is linked to the complex of BS1330_I1016 [mlaF] + BS1330_I1015 [mlaE] + BS1330_I1017 [mlaD] (relation type not given)
- D-Glucose/D-Mannose is linked to the complex of BS1330_I0238 [msmX]/BS1330_II0738 [msmX]/BS1330_II1174 [msmX] + BS1330_II0684 [gtsC] + BS1330_II0685 [gtsB] + BS1330_II0686 [gtsA] (relation type not given)
- Adenosine/Inosine/Uridine is linked to the complex of BS1330_II0010 [bmpA]/BS1330_II0562 [bmpA] + BS1330_II0007 [nupC]/BS1330_II0563 [nupC] + BS1330_II0009 [nupA]/BS1330_II0565 [nupA] + BS1330_II0008 [nupB]/BS1330_II0564 [nupB] (relation type not given)
- Zinc cation is linked to the complex of znuC + znuB + znuA (relation type not given)
- D-Xylose is linked to the complex of xylG/BS1330_II0263 [xylG] + xylH/BS1330_II0264 [xylH] + xylF/BS1330_II0262 [xylF] (relation type not given)
- AI-2/D-Ribose/D-Xylose is linked to the complex of rbsA-1/rbsA-4 + rbsC-1/rbsC-4/rbsC-5 + rbsB-1/rbsB-3 (relation type not given)
- Cobalt ion is linked to the complex of BS1330_I1362 [cbiQ] + cbiM + BS1330_I1363 [cbiO] (relation type not given)
- Nickel is linked to the complex of BS1330_I1362 [cbiQ] + cbiM + BS1330_I1363 [cbiO] + BS1330_I1359 [cbiK] (relation type not given)
- Biotin is linked to BS1330_I0507 [bioY]/BS1330_I1713 [bioY] (relation type not given)
- Erythritol is linked to the complex of rbsA-3 + rbsC-3 + rbsB-2 (relation type not given)
- Xylitol is linked to the complex of rbsA-2 + rbsC-2 + BS1330_I1624 [xltC] (relation type not given)
- Biotin is linked to BS1330_I0507 [bioY]/BS1330_I1713 [bioY] (relation type not given)
- sn-Glycerol 3-phosphate is linked to the complex of ugpC + ugpE + ugpA + ugpB (relation type not given)

[Genes]
- BS1330_I1326: sulfate ABC transporter, sulfate-binding protein, putative [K02048]
- BS1330_I0107: sulfate ABC transporter, sulfate-binding protein [K23163]
- BS1330_I0108: sulfate ABC transporter, permease protein [K02046]
- BS1330_I1325: sulfate ABC transporter, permease protein, putative [K02046]
- cysW-1 (BS1330_I0109): sulfate ABC transporter, permease protein [K02047]
- cysW-2 (BS1330_I1324): sulfate ABC transporter, permease protein [K02047]
- BS1330_I0110: sulfate ABC transporter, ATP-binding protein, putative [K02045; EC 7.3.2.3]
- BS1330_II0281: ABC transporter, periplasmic binding protein, putative [K15553]
- BS1330_II1177: taurine ABC transporter, taurine-binding protein [K15553]
- BS1330_II0282: ABC transporter, permease protein [K15554]
- BS1330_II1179: taurine ABC transporter, permease protein [K15554]
- BS1330_II0283: ABC transporter, ATP binding protein [K15555; EC 7.6.2.14]
- BS1330_II1178: taurine ABC transporter, ATP-binding protein [K15555; EC 7.6.2.14]
- BS1330_I0213: ABC transporter, periplasmic substrate-binding protein, putative [K15598]
- BS1330_I0211: ABC transporter, permease protein [K15599]
- modA (BS1330_II0088): molybdenum ABC transporter, periplasmic molybdenum-binding protein [K02020]
- modB (BS1330_II0089): molybdate ABC transporter permease protein [K02018]
- modC (BS1330_II0090): molybdenum ABC transporter, ATP-binding protein [K02017; EC 7.3.2.5]
- BS1330_II0693: iron compound ABC transporter, periplasmic iron compound-binding protein, putative [K02012]
- BS1330_II0713: ABC transporter, periplasmic substrate-binding protein [K02012]
- BS1330_II0692: iron compound ABC transporter, permease protein, putative [K02011]
- BS1330_II0712: ABC transporter, permease protein [K02011]
- BS1330_II0694: iron compound ABC transporter, ATP-binding protein, putative [K02010; EC 7.2.2.7]
- BS1330_II0711: ABC transporter, ATP-binding protein [K02010; EC 7.2.2.7]
- tbpA (BS1330_I1751): thiamine transporter substrate binding subunit [K02064]
- thiP (BS1330_I1752): thiamine transporter membrane protein [K02063]
- BS1330_I1753: thiamine ABC transporter, ATP-binding protein, putative [K02062; EC 7.6.2.15]
- BS1330_I1606: spermidine/putrescine ABC transporter, periplasmic spermidine/putrescine-binding protein, putative [K11073]
- BS1330_I1603: spermidine/putrescine ABC transporter, permease protein, putative [K11074]
- BS1330_I1604: spermidine/putrescine ABC transporter, permease protein [K11075]
- BS1330_I1605: spermidine/putrescine ABC transporter, ATP-binding protein [K11076; EC 7.6.2.16]
- BS1330_II1097: polyamine ABC transporter, permease protein [K11078]
- BS1330_II1098: polyamine ABC transporter, permease protein, putative [K11079]
- BS1330_I1573: glycine betaine/L-proline ABC transporter, periplasmic glycine betaine-binding protein, putative [K02002]
- BS1330_II0731: glycine betaine/L-proline ABC transporter, periplasmic glycine betaine-binding protein, putative [K02002]
- BS1330_I1574: glycine betaine/L-proline ABC transporter, permease protein, putative [K02001]
- BS1330_II0732: glycine betaine/L-proline ABC transporter, permease protein, putative [K02001]
- BS1330_I1575: glycine betaine/L-proline ABC transporter, ATP-binding protein, putative [K02000; EC 7.6.2.9]
- BS1330_II0733: glycine betaine/L-proline ABC transporter, ATP-binding protein [K02000; EC 7.6.2.9]
- BS1330_I0225: ABC transporter, periplasmic substrate-binding protein, putative [K05845]
- BS1330_I0222: ABC transporter, permease protein [K05846]
- BS1330_I0224: ABC transporter, permease protein [K05846]
- BS1330_I0223: ABC transporter, ATP-binding protein [K05847; EC 7.6.2.9]
- BS1330_II0304: sugar ABC transporter, ATP-binding protein [K10111; EC 7.5.2.-]
- BS1330_II0517: sugar ABC transporter, ATP-binding protein [K10111; EC 7.5.2.-]
- BS1330_I0238: sugar ABC transporter, ATP-binding protein [K10112; EC 7.5.2.-]
- BS1330_II0738: sugar ABC transporter, ATP-binding protein, putative [K10112; EC 7.5.2.-]
- BS1330_II1174: sugar ABC transporter, ATP-binding protein, putative [K10112; EC 7.5.2.-]
- BS1330_II0512: sugar ABC transporter, periplasmic sugar-binding protein [K10117]
- BS1330_II0514: sugar ABC transporter, permease protein [K10118]
- BS1330_II0515: sugar ABC transporter, permease protein [K10119]
- BS1330_II0301: sugar ABC transporter, periplasmic sugar-binding protein [K10236]
- BS1330_II0302: sugar ABC transporter, permease protein [K10237]
- BS1330_II0303: sugar ABC transporter, permease protein [K10238]
- BS1330_II0929: sugar ABC transporter, periplasmic sugar-binding protein [K10546]
- BS1330_II0927: sugar ABC transporter, permease protein [K10547]
- BS1330_II0928: sugar ABC transporter, ATP-binding protein [K10548; EC 7.5.2.-]
- BS1330_I1017: ABC transporter, periplasmic substrate-binding protein, putative [K02067]
- BS1330_I1015: toulene ABC transporter, permease protein, putative [K02066]
- BS1330_I1016: ABC transporter, ATP-binding protein [K02065]
- BS1330_II0010: Bmp family lipoprotein [K07335]
- BS1330_II0562: bmp family protein [K07335]
- BS1330_II0008: ABC transporter, permease protein, putative [K23535]
- BS1330_II0564: ABC transporter, permease protein [K23535]
- BS1330_II0007: ABC transporter, permease protein [K23536]
- BS1330_II0563: ABC transporter, permease protein [K23536]
- BS1330_II0009: ABC transporter, ATP-binding protein [K23537]
- BS1330_II0565: ABC transporter, ATP-binding protein [K23537]
- BS1330_II0686: sugar ABC transporter, periplasmic sugar-binding protein [K17315]
- BS1330_II0685: sugar ABC transporter, permease protein, putative [K17316]
- BS1330_II0684: sugar ABC transporter, permease protein, putative [K17317]
- rbsB-1 (BS1330_I0540): ribose ABC transporter, periplasmic D-ribose-binding protein [K10439]
- rbsB-3 (BS1330_II0988): ribose ABC transporter, periplasmic D-ribose-binding protein [K10439]
- rbsC-1 (BS1330_I0539): ribose ABC transporter, permease protein [K10440]
- rbsC-4 (BS1330_II0985): ribose ABC transporter, permease protein [K10440]
- rbsC-5 (BS1330_II0986): ribose ABC transporter, permease protein [K10440]
- rbsA-1 (BS1330_I0538): ribose ABC transporter, ATP-binding protein [K10441; EC 7.5.2.7]
- rbsA-4 (BS1330_II0987): ribose ABC transporter, ATP-binding protein [K10441; EC 7.5.2.7]
- BS1330_II0262: sugar ABC transporter, periplasmic sugar-binding protein, putative [K10543]
- xylF (BS1330_II1141): D-xylose ABC transporter, periplasmic D-xylose-binding protein [K10543]
- BS1330_II0264: sugar ABC transporter, permease protein [K10544]
- xylH (BS1330_II1143): D-xylose ABC transporter, permease protein [K10544]
- BS1330_II0263: sugar ABC transporter, ATP-binding protein, putative [K10545; EC 7.5.2.10]
- xylG (BS1330_II1142): xylose transporter ATP-binding subunit [K10545; EC 7.5.2.10]
- rbsB-2 (BS1330_II0851): ribose ABC transporter, periplasmic D-ribose-binding protein [K17202]
- rbsC-3 (BS1330_II0852): ribose ABC transporter, permease protein [K17203]
- rbsA-3 (BS1330_II0853): ribose ABC transporter, ATP-binding protein [K17204]
- BS1330_I1624: LacI family sugar-binding transcriptional regulator [K17205]
- rbsC-2 (BS1330_I1625): ribose ABC transporter, permease protein [K17206]
- rbsA-2 (BS1330_I1626): ribose ABC transporter, ATP-binding protein [K17207]
- ugpB (BS1330_II0649): glycerol-3-phosphate ABC transporter, periplasmic glycerol-3-phosphate-binding protein [K05813]
- ugpA (BS1330_II0650): glycerol-3-phosphate ABC transporter, permease protein [K05814]
- ugpE (BS1330_II0651): glycerol-3-phosphate ABC transporter, permease protein [K05815]
- ugpC (BS1330_II0652): glycerol-3-phosphate transporter ATP-binding subunit [K05816; EC 7.6.2.10]
- BS1330_I2132: phosphate ABC transporter, phosphate-binding protein [K02040]
- pstC (BS1330_I2133): phosphate ABC transporter, permease protein [K02037]
- BS1330_I2134: phosphate ABC transporter, permease protein [K02038]
- pstB (BS1330_I2135): phosphate ABC transporter, ATP-binding protein [K02036; EC 7.3.2.1]
- BS1330_I0737: amino acid ABC transporter, periplasmic amino acid-binding protein [K09969]
- BS1330_II0940: amino acid ABC transporter, periplasmic amino acid-binding protein [K09969]
- BS1330_I0739: amino acid ABC transporter, permease protein [K09970]
- BS1330_I0740: amino acid ABC transporter, permease protein [K09971]
- BS1330_I0741: amino acid ABC transporter, ATP-binding protein [K09972; EC 7.4.2.1]
- BS1330_I1953: amino acid ABC transporter, ATP-binding protein [K09972; EC 7.4.2.1]
- fliY (BS1330_II0675): amino acid ABC transporter, periplasmic amino acid-binding protein [K02424]
- BS1330_II0676: amino acid ABC transporter, permease protein [K10009]
- BS1330_II0677: amino acid ABC transporter, ATP-binding protein [K10010; EC 7.4.2.1]
- BS1330_I0014: branched-chain amino acid ABC transporter, perisplasmic amino acid-binding protein, putative [K01999]
- BS1330_I1289: branched-chain amino acid ABC transporter, periplasmic amino acid-binding protein, putative [K01999]
- BS1330_I1776: branched-chain amino acid ABC transporter, periplasmic amino acid-binding protein, putative [K01999]
- BS1330_I1779: branched-chain amino acid ABC transporter, periplasmic amino acid-binding protein, putative [K01999]
- BS1330_II0024: branched chain amino acid ABC transporter, periplasmic amino acid-binding protein, putative [K01999]
- BS1330_II0389: branched-chain amino acid ABC transporter, periplasmic amino acid-binding protein, putative [K01999]
- BS1330_II0397: branched-chain amino acid ABC transporter, periplasmic amino acid-binding protein, putative [K01999]
- BS1330_II0642: amino acid ABC transporter, periplasmic amino-acid binding protein [K01999]
- BS1330_II0945: branched-chain amino acid ABC transporter, periplasmic amino acid-binding protein, putative [K01999]
- BS1330_II1164: branched-chain amino acid ABC transporter, periplasmic amino acid-binding protein, putative [K01999]
- BS1330_II1184: branched-chain amino acid ABC transporter, periplasmic amino acid-binding protein, putative [K01999]
- BS1330_I1785: branched-chain amino acid ABC transporter, permease protein [K01997]
- BS1330_II0025: branched-chain amino acid ABC transporter, permease protein [K01997]
- BS1330_II0390: branched-chain amino acid ABC transporter, permease protein [K01997]
- BS1330_II0643: branched-chain amino acid ABC transporter, permease protein [K01997]
- BS1330_II0948: branched-chain amino acid ABC transporter, permease protein [K01997]
- BS1330_II1165: branched-chain amino acid ABC transporter, permease protein [K01997]
- BS1330_II1185: branched-chain amino acid ABC transporter, permease protein [K01997]
- BS1330_I1784: branched-chain amino acid ABC transporter, permease protein [K01998]
- BS1330_II0026: branched-chain amino acid ABC transporter, permease protein [K01998]
- BS1330_II0644: branched-chain amino acid ABC transporter, permease protein [K01998]
- BS1330_II0949: branched-chain amino acid ABC transporter, permease protein [K01998]
- BS1330_II1166: branched chain amino acid ABC transporter, ATP-binding/permease protein [K01995, K01998]
- BS1330_I1783: branched-chain amino acid ABC transporter, ATP-binding protein [K01995]
- BS1330_II0027: branched-chain amino acid ABC transporter, ATP-binding protein [K01995]
- BS1330_II0645: branched-chain amino acid ABC transporter, ATP-binding protein [K01995]
- BS1330_II0946: branched-chain amino acid ABC transporter, ATP-binding protein [K01995]
- BS1330_II1187: branched-chain amino acid ABC transporter, ATP-binding protein [K01995]
- BS1330_II0028: branched-chain amino acid ABC transporter, ATP-binding protein [K01996]
- BS1330_II0392: branched-chain amino acid ABC transporter, ATP-binding protein [K01996]
- BS1330_II0646: branched-chain amino acid ABC transporter, ATP-binding protein [K01996]
- BS1330_II0947: branched-chain amino acid ABC transporter, ATP-binding protein LivF, putative [K01996]
- BS1330_II1167: branched-chain amino acid ABC transporter, ATP-binding protein [K01996]
- BS1330_II1188: branched-chain amino acid ABC transporter, ATP-binding protein [K01996]
- BS1330_I2169: YaeC family lipoprotein [K02073]
- BS1330_II0952: YaeC family lipoprotein [K02073]
- BS1330_II0954: ABC transporter, permease protein [K02072]
- BS1330_II0953: ABC transporter, ATP-binding protein [K02071]
- BS1330_II0532: oligopeptide ABC transporter, periplasmic oligopeptide-binding protein [K15580]
- BS1330_II0533: oligopeptide ABC transporter, periplasmic oligopeptide-binding protein [K15580]
- BS1330_II0531: oligopeptide ABC transporter, permease protein [K15581]
- BS1330_II0530: oligopeptide ABC transporter, permease protein [K15582]
- BS1330_II0529: ABC transporter, ATP-binding protein [K10823, K15583]
- BS1330_I1579: dipeptide ABC transporter, permease protein [K12369]
- BS1330_I1578: dipeptide ABC transporter, permease protein [K12370]
- BS1330_I1577: dipeptide ABC transporter, ATP-binding protein, putative [K12371]
- BS1330_I1576: dipeptide ABC transporter, ATP-binding protein, putative [K12372]
- BS1330_II0797: nickel ABC transporter, nickel-binding protein, putative [K15584]
- nikB (BS1330_II0796): nickel transporter permease NikB [K15585]
- nikC (BS1330_II0795): nickel transporter permease NikC [K15586]
- nikD (BS1330_II0794): nickel transporter ATP-binding protein NikD [K15587; EC 7.2.2.11]
- nikE (BS1330_II0793): nickel transporter ATP-binding protein NikE [K10824; EC 7.2.2.11]
- BS1330_I0009: ABC transporter, periplasmic substrate-binding protein, putative [K13893]
- BS1330_I0010: ABC transporter, periplasmic substrate-binding protein, putative [K13893]
- BS1330_I0008: ABC transporter, permease protein [K13894]
- BS1330_I0007: ABC transporter, permease protein [K13895]
- BS1330_I0006: ABC transporter, ATP-binding protein [K13896]
- znuA (BS1330_II1113): zinc ABC transporter, periplasmic zinc-binding protein [K09815]
- znuB (BS1330_II1115): zinc ABC transporter, permease protein [K09816]
- znuC (BS1330_II1114): zinc ABC transporter, ATP-binding protein [K09817; EC 7.2.2.20]
- cbiM (BS1330_I1360): cobalt transport protein CbiM [K02007]
- BS1330_I1362: cobalt ABC transporter, permease protein [K02008]
- BS1330_I1363: cobalt ABC transporter, ATP-binding protein [K02006]
- BS1330_I1359: putative lipoprotein [K10094]
- BS1330_I1361: hypothetical protein [K16915]
- BS1330_I0507: BioY family protein [K03523]
- BS1330_I1713: BioY family protein [K03523]
- rfbD (BS1330_I0519): O-antigen export system permease protein RfbD [K09690]
- rfbE (BS1330_I0518): O-antigen export system ATP-binding protein RfbE [K09691; EC 7.5.2.14]
- BS1330_I0819: ABC transporter, permease protein [K09808]
- lolD (BS1330_I0820): lipoprotein releasing system ATP-binding protein LolD [K09810; EC 7.6.2.-]
- BS1330_I0097: heme exporter protein D [K02196]
- ccmC (BS1330_I0096): heme exporter protein CcmC [K02195]
- ccmB (BS1330_I0095): heme exporter protein CcmB [K02194]
- ccmA (BS1330_I0094): cytochrome c biogenesis protein CcmA [K02193; EC 7.6.2.5]
- BS1330_I0683: hypothetical protein [K07091]
- BS1330_I0682: hypothetical protein [K11720]
- BS1330_I0157: ABC transporter, ATP-binding protein [K06861; EC 7.5.2.5]
- nosY (BS1330_II0275): nitrous-oxide reductase, nosY component [K19341]
- nosF (BS1330_II0274): copper ABC transporter, ATP-binding protein [K19340]
- BS1330_I1990: hypothetical protein [K09811]
- ftsE (BS1330_I1991): cell division ABC transporter, ATP-binding protein FtsE [K09812]
- BS1330_II1042: ABC transporter, ATP-binding/permease protein [K11085; EC 7.5.2.6]
- BS1330_I0443: ABC transporter, ATP-binding/permease protein [K24821]
- BS1330_II0505: ABC transporter, ATP-binding/permease protein [K16012]
- cydD (BS1330_II0504): ABC transporter, ATP-binding protein CydD [K16013]
- BS1330_I1484: transporter, putative [K02471]

[Compounds on the reference map, across all species]
Orthophosphate; L-Glutamate; D-Glucose; Heme; Manganese; Glycine; Zinc cation; L-Alanine; L-Lysine; L-Aspartate; Glutathione; Sulfate; L-Arginine; L-Glutamine; L-Serine; Copper; L-Ornithine; L-Phenylalanine; Urea; Nitrite; Sucrose; sn-Glycerol 3-phosphate; D-Fructose; Oligopeptide; Dipeptide; Choline; Glycerol; Biotin; D-Ribose; L-Leucine; Putrescine; L-Histidine; myo-Inositol; N-Acetyl-D-glucosamine; L-Proline; L-Amino acid; D-Mannose; Cobalt ion; D-Xylose; L-Valine; Cellobiose; L-Threonine; Maltose; Adenosine; Lactose; Nitrate; Taurine; Riboflavin; L-Arabinose; HCO3-; Nickel; Inosine; Uridine; Spermidine; Thiosulfate; Deoxyguanosine; D-Galacturonate; Lipopolysaccharide; Thiamine; Xylitol; Guanosine; Mannitol; L-Isoleucine; 5-Aminolevulinate; Pectate; Cytidine; Carnitine; L-Cystine; Raffinose; Erythritol; Deoxyuridine; Deoxyadenosine; Betaine; D-Sorbitol; D-Methionine; Phospholipid; Deoxycytidine; Choline sulfate; Cyclomaltodextrin; alpha,alpha-Trehalose; Orthophosphoric monoester; Hydroxyproline; Inositol 1-phosphate; 4-Trimethylammoniobutanoate; 4-Amino-5-hydroxymethyl-2-methylpyrimidine; Sodium cation; Cyanate; D-Allose; Phthalate; Xylobiose; Bacitracin; Chitobiose; Nopaline; D-Rhamnose; Xanthosine; Lipoprotein; Maltotriose; Maltodextrin; Oleandomycin; Isomaltotriose; Digalacturonate; 2-Aminoethylphosphonate; Galactose oligosaccharide; Methyl beta-D-galactoside; (E)-4-(Trimethylammonio)but-2-enoate; Octopine; Ciprofloxacin; Melibiose; Deoxyinosine; Vitamin B12; Fe(III)hydroxamate; Fe(III)dicitrate; Fe-enterobactin; Molybdate; Norfloxacin; Capsular polysaccharide; Lipo-oligosaccharide; Teichoic acid; Hemine; Sparfloxacin; Moxifloxacin; Polymyxin B; Colistin sulfate; Fe2+; Fe3+; Alkanesulfonate; Coelichelin; AI-2; Mannopine; Nickel(2+); N-Formyl-4-amino-5-aminomethyl-2-methylpyrimidine; alpha-1,5-L-Arabinobiose; alpha-1,5-L-Arabinotriose; alpha-1,5-L-Arabinotetraose; Aldotetraouronic acid; Tungstate; D-Galactofuranose; S-Methyl-L-cysteine; Maltotetraose
